Organism: Micromonospora cremea. Proteins placed by automatic annotation (unreviewed entries).

Sub-pathway: chorismate from D-erythrose 4-phosphate and phosphoenolpyruvate
Step 1 of 7: 3-deoxy-7-phosphoheptulonate synthase (EC 2.5.1.54). Genes: SAMN04489832_3034 (A0A1N5YL80), SAMN04489832_3577 (A0A1N5Z3Q7)
  D-erythrose 4-phosphate + phosphoenolpyruvate + H2O = 7-phospho-2-dehydro-3-deoxy-D-arabino-heptonate + phosphate [RHEA:14717]
Step 2 of 7: 3-dehydroquinate synthase (EC 4.2.3.4). Genes: aroB (SAMN04489832_7074, A0A1N6BBX9)
  7-phospho-2-dehydro-3-deoxy-D-arabino-heptonate = 3-dehydroquinate + phosphate [RHEA:21968]
Step 3 of 7: 3-dehydroquinate dehydratase (EC 4.2.1.10). Genes: aroQ (SAMN04489832_7075, A0A1N6BAW5)
  3-dehydroquinate = 3-dehydroshikimate + H2O [RHEA:21096]
Step 5 of 7: shikimate kinase (EC 2.7.1.71). Genes: aroK (SAMN04489832_7071, A0A1N6BB89)
  shikimate + ATP = 3-phosphoshikimate + ADP + H(+) [RHEA:13121]
Step 6 of 7: 3-phosphoshikimate 1-carboxyvinyltransferase (EC 2.5.1.19). Genes: aroA (SAMN04489832_3782, A0A1N5ZA14)
  3-phosphoshikimate + phosphoenolpyruvate = 5-O-(1-carboxyvinyl)-3-phosphoshikimate + phosphate [RHEA:21256]
Step 7 of 7: chorismate synthase (EC 4.2.3.5). Genes: aroC (SAMN04489832_7070, A0A1N6BAZ6)
  5-O-(1-carboxyvinyl)-3-phosphoshikimate = chorismate + phosphate [RHEA:21020]

Pathway: chorismate biosynthesis (metabolic intermediate biosynthesis) in Micromonospora cremea.
